Pyruvate metabolism - Phanerochaete carnosa
KEGG pathway pco00620
Organism: Phanerochaete carnosa (Eukaryotes > Fungi > Basidiomycetes > Agaricomycetes)
Genes are placed on KEGG's reference pathway by orthology. The organism may not use every step.
Class: Metabolism > Carbohydrate metabolism

Pyruvate oxidation, pyruvate => acetyl-CoA (module M00307, complete in this genome)
(1) Pyruvate + Thiamin diphosphate => 2-(alpha-Hydroxyethyl)thiamine diphosphate. Pyruvate + Thiamin diphosphate <=> 2-(alpha-Hydroxyethyl)thiamine diphosphate + CO2 (R00014, EC 1.2.4.1). Catalysed by pyruvate dehydrogenase E1 component subunit alpha: PHACADRAFT_255757; pyruvate dehydrogenase E1 component subunit beta: PHACADRAFT_249505.
(2) 2-(alpha-Hydroxyethyl)thiamine diphosphate + Enzyme N6-(lipoyl)lysine <=> [Dihydrolipoyllysine-residue acetyltransferase] S-acetyldihydrolipoyllysine + Thiamin diphosphate (R03270, EC 1.2.4.1). Catalysed by pyruvate dehydrogenase E1 component subunit alpha: PHACADRAFT_255757; pyruvate dehydrogenase E1 component subunit beta: PHACADRAFT_249505.
(3) [Dihydrolipoyllysine-residue acetyltransferase] S-acetyldihydrolipoyllysine <=> Acetyl-CoA + Enzyme N6-(dihydrolipoyl)lysine. Acetyl-CoA + Enzyme N6-(dihydrolipoyl)lysine <=> CoA + [Dihydrolipoyllysine-residue acetyltransferase] S-acetyldihydrolipoyllysine (R02569, EC 2.3.1.12). Catalysed by pyruvate dehydrogenase E2 component (dihydrolipoyllysine-residue acetyltransferase): PHACADRAFT_247643.
* Alternative to steps 1-3: Pyruvate => Acetyl-CoA. Pyruvate + CoA + NAD+ <=> Acetyl-CoA + CO2 + NADH + H+ (R00209, EC 1.2.1.104). Catalysed by pyruvate dehydrogenase E1 component subunit alpha: PHACADRAFT_255757; pyruvate dehydrogenase E1 component subunit beta: PHACADRAFT_249505; dihydrolipoyl dehydrogenase: PHACADRAFT_261612; pyruvate dehydrogenase E2 component (dihydrolipoyllysine-residue acetyltransferase): PHACADRAFT_247643.
(4) Enzyme N6-(dihydrolipoyl)lysine <=> Enzyme N6-(lipoyl)lysine. Enzyme N6-(dihydrolipoyl)lysine + NAD+ <=> Enzyme N6-(lipoyl)lysine + NADH + H+ (R07618, EC 1.8.1.4). Catalysed by dihydrolipoyl dehydrogenase: PHACADRAFT_261612.

Further reactions
* (S)-Malate <=> Pyruvate + CO2. (S)-Malate + NADP+ <=> Pyruvate + CO2 + NADPH + H+ (R00216, EC 1.1.1.40). Catalysed by malate dehydrogenase (oxaloacetate-decarboxylating)(NADP+): PHACADRAFT_115852.
* Acetyl phosphate <=> Acetate. ATP + Acetate <=> ADP + Acetyl phosphate (R00315, EC 2.7.2.1). Catalysed by acetate kinase: PHACADRAFT_193210.
* Oxaloacetate <=> (S)-Malate. (S)-Malate + NAD+ <=> Oxaloacetate + NADH + H+ (R00342, EC 1.1.1.37). Catalysed by malate dehydrogenase: PHACADRAFT_249153, PHACADRAFT_261305.
* Phosphoenolpyruvate => Pyruvate. ATP + Pyruvate <=> ADP + Phosphoenolpyruvate (R00200, EC 2.7.1.40). Catalysed by pyruvate kinase: PHACADRAFT_111557.
* Acetyl phosphate => Acetate. Acetyl phosphate + H2O <=> Acetate + Orthophosphate (R00317, EC 3.6.1.7). Catalysed by acylphosphatase: PHACADRAFT_260087.
* Acetate <=> Acetyl adenylate. ATP + Acetate <=> Diphosphate + Acetyl adenylate (R00316, EC 6.2.1.1). Catalysed by acetyl-CoA synthetase: PHACADRAFT_151099, PHACADRAFT_254725, PHACADRAFT_119425.
* Acetyl adenylate <=> Acetyl-CoA. Acetyl adenylate + CoA <=> AMP + Acetyl-CoA (R00236, EC 6.2.1.1). Catalysed by acetyl-CoA synthetase: PHACADRAFT_151099, PHACADRAFT_254725, PHACADRAFT_119425.
* Acetyl-CoA => Acetoacetyl-CoA. 2 Acetyl-CoA <=> CoA + Acetoacetyl-CoA (R00238, EC 2.3.1.9). Catalysed by acetyl-CoA C-acetyltransferase: PHACADRAFT_250270.
* Acetyl-CoA => (R)-2-Hydroxybutane-1,2,4-tricarboxylate. Acetyl-CoA + H2O + 2-Oxoglutarate <=> (R)-2-Hydroxybutane-1,2,4-tricarboxylate + CoA (R00271, EC 2.3.3.14). Catalysed by homocitrate synthase: PHACADRAFT_159123.
* Acetyl-CoA => (S)-Malate. (S)-Malate + CoA <=> Acetyl-CoA + H2O + Glyoxylate (R00472, EC 2.3.3.9). Catalysed by malate synthase: PHACADRAFT_257875.
* (S)-Malate <=> Pyruvate. (S)-Malate + NAD+ <=> Pyruvate + CO2 + NADH + H+ (R00214, EC 1.1.1.38). Catalysed by malate dehydrogenase (oxaloacetate-decarboxylating): PHACADRAFT_156892.
* Pyruvate => Oxaloacetate. ATP + Pyruvate + HCO3- <=> ADP + Orthophosphate + Oxaloacetate (R00344, EC 6.4.1.1). Catalysed by pyruvate carboxylase: PHACADRAFT_263634.
* Acetyl-CoA => Malonyl-CoA. ATP + Acetyl-CoA + HCO3- <=> ADP + Orthophosphate + Malonyl-CoA (R00742, EC 6.4.1.2). Catalysed by acetyl-CoA carboxylase / biotin carboxylase 1: PHACADRAFT_264789.
* Acetyl-CoA => alpha-Isopropylmalate. alpha-Isopropylmalate + CoA <=> Acetyl-CoA + 3-Methyl-2-oxobutanoic acid + H2O (R01213, EC 2.3.3.13). Catalysed by 2-isopropylmalate synthase: PHACADRAFT_255494.
* (R)-Lactate => Pyruvate. (R)-Lactate + 2 Ferricytochrome c <=> Pyruvate + 2 Ferrocytochrome c + 2 H+ (R00197, EC 1.1.2.4). Catalysed by D-lactate dehydrogenase (cytochrome): PHACADRAFT_140835, PHACADRAFT_95712, PHACADRAFT_189766, PHACADRAFT_155739, PHACADRAFT_101477.
* Pyruvate => (R)-Lactate. Pyruvate + (R)-2-Hydroxyglutarate <=> (R)-Lactate + 2-Oxoglutarate (R11593, EC 1.1.99.40). Catalysed by (R)-2-hydroxyglutarate---pyruvate transhydrogenase: PHACADRAFT_180107.
* Oxaloacetate <=> Phosphoenolpyruvate. ATP + Oxaloacetate <=> ADP + Phosphoenolpyruvate + CO2 (R00341, EC 4.1.1.49). Catalysed by phosphoenolpyruvate carboxykinase (ATP): PHACADRAFT_257564.
* Phosphoenolpyruvate => Pyruvate. Nucleoside triphosphate + Pyruvate <=> NDP + Phosphoenolpyruvate (R02320, EC 2.7.1.40). Catalysed by pyruvate kinase: PHACADRAFT_111557.
* (S)-Malate <=> Fumarate. (S)-Malate <=> Fumarate + H2O (R01082, EC 4.2.1.2). Catalysed by fumarate hydratase, class II: PHACADRAFT_247163.
* (S)-Lactate => Pyruvate. (S)-Lactate + 2 Ferricytochrome c <=> Pyruvate + 2 Ferrocytochrome c + 2 H+ (R00196, EC 1.1.2.3). Catalysed by L-lactate dehydrogenase (cytochrome): PHACADRAFT_138050, PHACADRAFT_204088, PHACADRAFT_259723, PHACADRAFT_259730.
* (S)-Lactate => Acetate. (S)-Lactate + Oxygen <=> Acetate + CO2 + H2O (R00319, EC 1.13.12.4). Catalysed by lactate 2-monooxygenase: PHACADRAFT_265499.
* Ethanol <=> Acetaldehyde. Ethanol + NADP+ <=> Acetaldehyde + NADPH + H+ (R00746, EC 1.1.1.2). Catalysed by alcohol dehydrogenase (NADP+): PHACADRAFT_170038, PHACADRAFT_151139.
* Acetaldehyde <=> Acetate. Acetaldehyde + NAD+ + H2O <=> Acetate + NADH + H+ (R00710, EC 1.2.1.3). Catalysed by aldehyde dehydrogenase (NAD+): PHACADRAFT_144316, PHACADRAFT_196734, PHACADRAFT_258086, PHACADRAFT_212682, PHACADRAFT_250213, PHACADRAFT_179029, PHACADRAFT_146141, PHACADRAFT_258089, PHACADRAFT_258094, PHACADRAFT_196743, PHACADRAFT_210124, PHACADRAFT_258489, PHACADRAFT_251452, PHACADRAFT_144310, PHACADRAFT_153983, PHACADRAFT_246179; aldehyde dehydrogenase family 7 member A1: PHACADRAFT_119267.
* Ethanol <=> Acetaldehyde. Ethanol + NAD+ <=> Acetaldehyde + NADH + H+ (R00754, EC 1.1.1.1). Catalysed by S-(hydroxymethyl)glutathione dehydrogenase / alcohol dehydrogenase: PHACADRAFT_249934; alcohol dehydrogenase, propanol-preferring: PHACADRAFT_190538, PHACADRAFT_214679.
* (R)-S-Lactoylglutathione => (R)-Lactate. (R)-S-Lactoylglutathione + H2O <=> Glutathione + (R)-Lactate (R01736, EC 3.1.2.6). Catalysed by hydroxyacylglutathione hydrolase: PHACADRAFT_256360.
* (R)-Lactaldehyde <=> Methylglyoxal. (R)-Lactaldehyde + NAD+ <=> Methylglyoxal + NADH + H+ (R02527, EC 1.1.1.79). Catalysed by glyoxylate/hydroxypyruvate reductase: PHACADRAFT_253620.
* (R)-S-Lactoylglutathione <=> Methylglyoxal. (R)-S-Lactoylglutathione <=> Glutathione + Methylglyoxal (R02530, EC 4.4.1.5). Catalysed by lactoylglutathione lyase: PHACADRAFT_259027.

Modules complete in this genome
* Pyruvate oxidation, pyruvate => acetyl-CoA (M00307)
